Oxidative phosphorylation in Dromas ardeola

Class: Energy metabolism. Proteins placed by automatic annotation (unreviewed entries).

Other members. Genes: Cox6a1 (DROARD_R04566, A0A7K5X174), Cox7b (DROARD_R06358, A0A7K5X6C6), Cox5a (DROARD_R13789, A0A7K5XBY6), Cox7c (DROARD_R10157, A0A7K5XLM7), Cox4i1 (DROARD_R09585, A0A7K5XLP9)
